Organism: Novosphingobium taihuense. Proteins placed by automatic annotation (unreviewed entries).

Sub-pathway: acetoacetate and fumarate from L-phenylalanine
Step 1 of 6: phenylalanine 4-monooxygenase (EC 1.14.16.1). Genes: GGR37_004011 (A0A7W7EVP9)
  (6R)-L-erythro-5,6,7,8-tetrahydrobiopterin + L-phenylalanine + O2 = (4aS,6R)-4a-hydroxy-L-erythro-5,6,7,8-tetrahydrobiopterin + L-tyrosine [RHEA:20273]

Pathway: L-phenylalanine degradation (amino-acid degradation) in Novosphingobium taihuense.
